Iron-sulfur cluster biosynthesis in Thioalkalivibrio halophilus

Class: Cofactor biosynthesis. Proteins placed by automatic annotation (unreviewed entries).

Member: cysteine desulfurase (EC 2.8.1.7). Genes: iscS (B1A74_04645, A0A1V2ZZS2)
  (sulfur carrier)-H + L-cysteine = (sulfur carrier)-SH + L-alanine [RHEA:43892]
